A KEGG organism pathway
Organism: Setaria italica (foxtail millet) (Eukaryotes > Plants > Monocots > Grass family)
The steps and any description are KEGG's general ones. This genome's genes are matched to them by orthology.

Reaction sequence 1:
Step 1: Pyruvate + Thiamin diphosphate => 2-(alpha-Hydroxyethyl)thiamine diphosphate. Pyruvate + Thiamin diphosphate <=> 2-(alpha-Hydroxyethyl)thiamine diphosphate + CO2 (R00014, EC 1.2.4.1). Catalysed by pyruvate dehydrogenase E1 component subunit alpha: 101763108, 105913776, 101777006; pyruvate dehydrogenase E1 component subunit beta: 101771458, 101777642, 101771006, 101783096.
Step 2: 2-(alpha-Hydroxyethyl)thiamine diphosphate + Enzyme N6-(lipoyl)lysine <=> [Dihydrolipoyllysine-residue acetyltransferase] S-acetyldihydrolipoyllysine + Thiamin diphosphate (R03270, EC 1.2.4.1). Catalysed by pyruvate dehydrogenase E1 component subunit alpha: 101763108, 105913776, 101777006; pyruvate dehydrogenase E1 component subunit beta: 101771458, 101777642, 101771006, 101783096.
Step 3: [Dihydrolipoyllysine-residue acetyltransferase] S-acetyldihydrolipoyllysine => Acetyl-CoA + Enzyme N6-(dihydrolipoyl)lysine. Acetyl-CoA + Enzyme N6-(dihydrolipoyl)lysine <=> CoA + [Dihydrolipoyllysine-residue acetyltransferase] S-acetyldihydrolipoyllysine (R02569, EC 2.3.1.12). Catalysed by pyruvate dehydrogenase E2 component (dihydrolipoyllysine-residue acetyltransferase): 101768289, 101763713, 101765337, 101771199, 101769555.
Alternative to steps 1-3: Pyruvate => Acetyl-CoA. Pyruvate + CoA + NAD+ <=> Acetyl-CoA + CO2 + NADH + H+ (R00209, EC 1.2.1.104). Catalysed by pyruvate dehydrogenase E1 component subunit alpha: 101763108, 105913776, 101777006; pyruvate dehydrogenase E1 component subunit beta: 101771458, 101777642, 101771006, 101783096; dihydrolipoyl dehydrogenase: 101760312, 101769227, 101756978, 101763461; pyruvate dehydrogenase E2 component (dihydrolipoyllysine-residue acetyltransferase): 101768289, 101763713, 101765337, 101771199, 101769555.
Step 4: Enzyme N6-(dihydrolipoyl)lysine <=> Enzyme N6-(lipoyl)lysine. Enzyme N6-(dihydrolipoyl)lysine + NAD+ <=> Enzyme N6-(lipoyl)lysine + NADH + H+ (R07618, EC 1.8.1.4). Catalysed by dihydrolipoyl dehydrogenase: 101760312, 101769227, 101756978, 101763461.

Reaction sequence 2:
Step 1: Octanoyl-[acp] => [Lipoyl-carrier protein E2]-N6-octanoyl-L-lysine. Octanoyl-[acp] + Lipoyl-carrier protein E2 <=> [Lipoyl-carrier protein E2]-N6-octanoyl-L-lysine + Acyl-carrier protein (R12427, EC 2.3.1.181). Catalysed by lipoyl(octanoyl) transferase: 101785356.
Step 2: [Lipoyl-carrier protein E2]-N6-octanoyl-L-lysine => Enzyme N6-(dihydrolipoyl)lysine. [Lipoyl-carrier protein E2]-N6-octanoyl-L-lysine + [Fe-S] cluster scaffold protein carrying a [4Fe-4S]2+ cluster + 2 S-Adenosyl-L-methionine + 2 Reduced [2Fe-2S] ferredoxin + 8 H+ <=> Enzyme N6-(dihydrolipoyl)lysine + [Fe-S] cluster scaffold protein + 2 Hydrogen sulfide + 4 Fe2+ + 2 L-Methionine + 2 5'-Deoxyadenosine + 2 Oxidized [2Fe-2S] ferredoxin (R12423, EC 2.8.1.8). Catalysed by lipoyl synthase: 101761119, 101766333, 101764943.
Step 3: From the substrate of step 1: Octanoyl-[acp] => [Glycine cleavage system H]-N6-octanoyl-L-lysine. Octanoyl-[acp] + Glycine cleavage system H <=> [Glycine cleavage system H]-N6-octanoyl-L-lysine + Acyl-carrier protein (R12428, EC 2.3.1.181). Catalysed by lipoyl(octanoyl) transferase: 101785356; lipoyl(octanoyl) transferase 2: 101756619.
Step 4: [Glycine cleavage system H]-N6-octanoyl-L-lysine => Dihydrolipoylprotein. [Glycine cleavage system H]-N6-octanoyl-L-lysine + [Fe-S] cluster scaffold protein carrying a [4Fe-4S]2+ cluster + 2 S-Adenosyl-L-methionine + 2 Reduced [2Fe-2S] ferredoxin + 8 H+ <=> Dihydrolipoylprotein + [Fe-S] cluster scaffold protein + 2 Hydrogen sulfide + 4 Fe2+ + 2 L-Methionine + 2 5'-Deoxyadenosine + 2 Oxidized [2Fe-2S] ferredoxin (R12424, EC 2.8.1.8). Catalysed by lipoyl synthase: 101761119, 101766333, 101764943.

Reaction sequence 3:
Step 1: Glycine + Lipoylprotein <=> [Protein]-S8-aminomethyldihydrolipoyllysine + CO2 (R03425, EC 1.4.4.2). Catalysed by glycine cleavage system P protein (glycine dehydrogenase): 101783792.
Step 2: [Protein]-S8-aminomethyldihydrolipoyllysine + Tetrahydrofolate <=> Dihydrolipoylprotein + 5,10-Methylenetetrahydrofolate + Ammonia (R04125, EC 2.1.2.10). Catalysed by glycine cleavage system T protein (aminomethyltransferase): 101773028.
Step 3: Dihydrolipoylprotein <=> Lipoylprotein. Dihydrolipoylprotein + NAD+ <=> Lipoylprotein + NADH + H+ (R03815, EC 1.8.1.4). Catalysed by dihydrolipoyl dehydrogenase: 101760312, 101769227, 101756978, 101763461.
Step 4: From the substrate of step 2: Glycine + Tetrahydrofolate => Ammonia + 5,10-Methylenetetrahydrofolate. Glycine + Tetrahydrofolate + NAD+ <=> 5,10-Methylenetetrahydrofolate + Ammonia + CO2 + NADH + H+ (R01221, EC 1.4.1.27). Catalysed by glycine cleavage system P protein (glycine dehydrogenase): 101783792; dihydrolipoyl dehydrogenase: 101760312, 101769227, 101756978, 101763461; glycine cleavage system T protein (aminomethyltransferase): 101773028; glycine cleavage system H protein: 101756656, 101766600, 101763998.

Further reactions:
Links Enzyme N6-(dihydrolipoyl)lysine + 2-Methylpropanoyl-CoA and [Dihydrolipoyllysine-residue (2-methylpropanoyl)transferase] S-(2-methylpropanoyl)dihydrolipoyllysine. 2-Methylpropanoyl-CoA + Enzyme N6-(dihydrolipoyl)lysine <=> CoA + [Dihydrolipoyllysine-residue (2-methylpropanoyl)transferase] S-(2-methylpropanoyl)dihydrolipoyllysine (R02662, EC 2.3.1.168). Catalysed by 2-oxoisovalerate dehydrogenase E2 component (dihydrolipoyl transacylase): 101780293.
Links Enzyme N6-(dihydrolipoyl)lysine + (S)-2-Methylbutanoyl-CoA and [Dihydrolipoyllysine-residue (2-methylpropanoyl)transferase] S-(2-methylbutanoyl)dihydrolipoyllysine. (S)-2-Methylbutanoyl-CoA + Enzyme N6-(dihydrolipoyl)lysine <=> CoA + [Dihydrolipoyllysine-residue (2-methylpropanoyl)transferase] S-(2-methylbutanoyl)dihydrolipoyllysine (R03174, EC 2.3.1.168). Catalysed by 2-oxoisovalerate dehydrogenase E2 component (dihydrolipoyl transacylase): 101780293.
Links Enzyme N6-(dihydrolipoyl)lysine + 3-Methylbutanoyl-CoA and [Dihydrolipoyllysine-residue (2-methylpropanoyl)transferase] S-(3-methylbutanoyl)dihydrolipoyllysine. 3-Methylbutanoyl-CoA + Enzyme N6-(dihydrolipoyl)lysine <=> CoA + [Dihydrolipoyllysine-residue (2-methylpropanoyl)transferase] S-(3-methylbutanoyl)dihydrolipoyllysine (R04097, EC 2.3.1.168). Catalysed by 2-oxoisovalerate dehydrogenase E2 component (dihydrolipoyl transacylase): 101780293.
2-Oxoglutarate + Thiamin diphosphate => 3-Carboxy-1-hydroxypropyl-ThPP. 2-Oxoglutarate + Thiamin diphosphate <=> 3-Carboxy-1-hydroxypropyl-ThPP + CO2 (R00621, EC 1.2.4.2). Catalysed by 2-oxoglutarate dehydrogenase E1 component: 101761972, 101773722.
3-Carboxy-1-hydroxypropyl-ThPP + Enzyme N6-(lipoyl)lysine <=> [Dihydrolipoyllysine-residue succinyltransferase] S-succinyldihydrolipoyllysine + Thiamin diphosphate (R03316, EC 1.2.4.2). Catalysed by 2-oxoglutarate dehydrogenase E1 component: 101761972, 101773722.
Links Thiamin diphosphate + 3-Methyl-2-oxobutanoic acid and 2-Methyl-1-hydroxypropyl-ThPP. 3-Methyl-2-oxobutanoic acid + Thiamin diphosphate <=> 2-Methyl-1-hydroxypropyl-ThPP + CO2 (R07599, EC 1.2.4.4). Catalysed by 2-oxoisovalerate dehydrogenase E1 component subunit alpha: 101765211; 2-oxoisovalerate dehydrogenase E1 component subunit beta: 101770216.
Links 2-Methyl-1-hydroxypropyl-ThPP + Enzyme N6-(lipoyl)lysine and Thiamin diphosphate + [Dihydrolipoyllysine-residue (2-methylpropanoyl)transferase] S-(2-methylpropanoyl)dihydrolipoyllysine. 2-Methyl-1-hydroxypropyl-ThPP + Enzyme N6-(lipoyl)lysine <=> [Dihydrolipoyllysine-residue (2-methylpropanoyl)transferase] S-(2-methylpropanoyl)dihydrolipoyllysine + Thiamin diphosphate (R07600, EC 1.2.4.4). Catalysed by 2-oxoisovalerate dehydrogenase E1 component subunit alpha: 101765211; 2-oxoisovalerate dehydrogenase E1 component subunit beta: 101770216.
Links Thiamin diphosphate + 4-Methyl-2-oxopentanoate and 3-Methyl-1-hydroxybutyl-ThPP. 4-Methyl-2-oxopentanoate + Thiamin diphosphate <=> 3-Methyl-1-hydroxybutyl-ThPP + CO2 (R07601, EC 1.2.4.4). Catalysed by 2-oxoisovalerate dehydrogenase E1 component subunit alpha: 101765211; 2-oxoisovalerate dehydrogenase E1 component subunit beta: 101770216.
Links 3-Methyl-1-hydroxybutyl-ThPP + Enzyme N6-(lipoyl)lysine and Thiamin diphosphate + [Dihydrolipoyllysine-residue (2-methylpropanoyl)transferase] S-(3-methylbutanoyl)dihydrolipoyllysine. 3-Methyl-1-hydroxybutyl-ThPP + Enzyme N6-(lipoyl)lysine <=> [Dihydrolipoyllysine-residue (2-methylpropanoyl)transferase] S-(3-methylbutanoyl)dihydrolipoyllysine + Thiamin diphosphate (R07602, EC 1.2.4.4). Catalysed by 2-oxoisovalerate dehydrogenase E1 component subunit alpha: 101765211; 2-oxoisovalerate dehydrogenase E1 component subunit beta: 101770216.
Links Thiamin diphosphate + (S)-3-Methyl-2-oxopentanoic acid and 2-Methyl-1-hydroxybutyl-ThPP. (S)-3-Methyl-2-oxopentanoic acid + Thiamin diphosphate <=> 2-Methyl-1-hydroxybutyl-ThPP + CO2 (R07603, EC 1.2.4.4). Catalysed by 2-oxoisovalerate dehydrogenase E1 component subunit alpha: 101765211; 2-oxoisovalerate dehydrogenase E1 component subunit beta: 101770216.
Links 2-Methyl-1-hydroxybutyl-ThPP + Enzyme N6-(lipoyl)lysine and Thiamin diphosphate + [Dihydrolipoyllysine-residue (2-methylpropanoyl)transferase] S-(2-methylbutanoyl)dihydrolipoyllysine. 2-Methyl-1-hydroxybutyl-ThPP + Enzyme N6-(lipoyl)lysine <=> [Dihydrolipoyllysine-residue (2-methylpropanoyl)transferase] S-(2-methylbutanoyl)dihydrolipoyllysine + Thiamin diphosphate (R07604, EC 1.2.4.4). Catalysed by 2-oxoisovalerate dehydrogenase E1 component subunit alpha: 101765211; 2-oxoisovalerate dehydrogenase E1 component subunit beta: 101770216.
[Dihydrolipoyllysine-residue succinyltransferase] S-glutaryldihydrolipoyllysine => Enzyme N6-(dihydrolipoyl)lysine + Glutaryl-CoA. Glutaryl-CoA + Enzyme N6-(dihydrolipoyl)lysine <=> CoA + [Dihydrolipoyllysine-residue succinyltransferase] S-glutaryldihydrolipoyllysine (R02571, EC 2.3.1.61). Catalysed by 2-oxoglutarate dehydrogenase E2 component (dihydrolipoamide succinyltransferase): 101786489, 101780606.
[Dihydrolipoyllysine-residue succinyltransferase] S-succinyldihydrolipoyllysine => Succinyl-CoA + Enzyme N6-(dihydrolipoyl)lysine. Succinyl-CoA + Enzyme N6-(dihydrolipoyl)lysine <=> CoA + [Dihydrolipoyllysine-residue succinyltransferase] S-succinyldihydrolipoyllysine (R02570, EC 2.3.1.61). Catalysed by 2-oxoglutarate dehydrogenase E2 component (dihydrolipoamide succinyltransferase): 101786489, 101780606.

The pathway described above: Lipoic acid metabolism - Setaria italica (foxtail millet)
KEGG pathway sita00785
Class: Metabolism > Metabolism of cofactors and vitamins

Modules complete in this genome:
Glycine cleavage system (M00621)
Pyruvate oxidation, pyruvate => acetyl-CoA (M00307)
Lipoic acid biosynthesis, plants and bacteria, octanoyl-ACP => dihydrolipoyl-E2/H (M00881)
Lipoic acid biosynthesis, eukaryotes, octanoyl-ACP => dihydrolipoyl-H (M00882)
